Lipid IV(A) biosynthesis in Gynuella sunshinyii YC6258

Class: Glycolipid biosynthesis. Proteins placed by automatic annotation (unreviewed entries).

Sub-pathway: lipid IV(A) from (3R)-3-hydroxytetradecanoyl-[acyl-carrier-protein] and UDP-N-acetyl-alpha-D-glucosamine
Step 1 of 6: acyl-[acyl-carrier-protein]--UDP-N-acetylglucosamine O-acyltransferase (EC 2.3.1.129). Genes: lpxA (YC6258_02647, A0A0C5V5H2)
  a (3R)-hydroxyacyl-[ACP] + UDP-N-acetyl-alpha-D-glucosamine = a UDP-3-O-[(3R)-3-hydroxyacyl]-N-acetyl-alpha-D-glucosamine + holo-[ACP] [RHEA:67812]
Step 2 of 6: UDP-3-O-acyl-N-acetylglucosamine deacetylase (EC 3.5.1.108). Genes: lpxC (YC6258_02398, A0A0C5VJH0)
  a UDP-3-O-[(3R)-3-hydroxyacyl]-N-acetyl-alpha-D-glucosamine + H2O = a UDP-3-O-[(3R)-3-hydroxyacyl]-alpha-D-glucosamine + acetate [RHEA:67816]
Step 4 of 6: UDP-2,3-diacylglucosamine diphosphatase (EC 3.6.1.54). Genes: lpxH (YC6258_03819, A0A0C5V914)
  UDP-2-N,3-O-bis[(3R)-3-hydroxytetradecanoyl]-alpha-D-glucosamine + H2O = 2-N,3-O-bis[(3R)-3-hydroxytetradecanoyl]-alpha-D-glucosaminyl 1-phosphate + UMP + 2 H(+) [RHEA:25213]
Step 6 of 6: tetraacyldisaccharide 4'-kinase (EC 2.7.1.130). Genes: lpxK (YC6258_03797, A0A0C5VR08)
  a lipid A disaccharide + ATP = a lipid IVA + ADP + H(+) [RHEA:67840]
